# MYB93 targets

Organism: Arabidopsis thaliana
Source: PlantRegMap
Method: promoter motif matches that lie in conserved elements or pass the FunTFBS conservation filter

Targets with a functional binding site (FunTFBS) (66):
ABCG6, ADK2, APK, AT1G01115, AT1G04200, AT1G05310, AT1G20950, AT1G22410, AT1G23710, AT1G47900, AT1G58170, AT1G61795, AT2G04400, AT2G31090, AT2G45860, AT2G45870, AT3G02910, AT3G04780, AT3G06390, AT3G13820, AT3G48180, AT3G48450, AT3G53600, AT4G00305, AT4G10030,
AT4G22560, AT4G22870, AT4G23930, AT4G24130, AT4G28230, AT4G39230, AT4G39235, AT4G39530, AT5G11027, AT5G14980, AT5G24760, AT5G26600, AT5G28235, AT5G35100, AT5G46810, AT5G56160, AT5G61970, BOU, CESA2, cICDH, CINV1, CINV2, CYP83A1, DFR, EMB1144,
EMB3119, ERD9, FtsHi1, GUN1, HOG1, LAP5, MTHFR1, PDE345, PHT4;2, RAD52-2, ROPGAP3, SHP1, SK1, SOX, TPR3, XTH24

Targets with a motif in a conserved element (324):
4CL1, ABCG23, ABCG26, ABCI20, ACA2, ACD32.1, ACLA-3, ACS, ADT4, ADT5, ALDH3I1, ALMT12, AMP1, AP3, APC2, ARAC5, ASPGB1, AT1G01450, AT1G01890, AT1G03820, AT1G06470, AT1G06550, AT1G06560, AT1G08440, AT1G08710,
AT1G09421, AT1G10650, AT1G11785, AT1G14170, AT1G15760, AT1G20220, AT1G21400, AT1G24600, AT1G26200, AT1G26208, AT1G28680, AT1G28815, AT1G29790, AT1G30320, AT1G31040, AT1G45010, AT1G47400, AT1G48860, AT1G63295, AT1G65560, AT1G67060, AT1G67460, AT1G67470, AT1G67720, AT1G67850,
AT1G72200, AT1G74460, AT1G78990, AT2G03505, AT2G07714, AT2G07718, AT2G07719, AT2G07741, AT2G07774, AT2G07835, AT2G13422, AT2G17630, AT2G18890, AT2G23910, AT2G25169, AT2G29600, AT2G31670, AT2G31790, AT2G32560, AT2G33510, AT2G36510, AT2G36690, AT2G42750, AT2G42760, AT2G43390,
AT2G43760, AT2G44798, AT2G45300, AT2G47844, AT2G48130, AT3G01810, AT3G05990, AT3G06125, AT3G08630, AT3G09690, AT3G11150, AT3G11210, AT3G11490, AT3G11620, AT3G14220, AT3G17998, AT3G20390, AT3G20395, AT3G22600, AT3G23690, AT3G24450, AT3G26140, AT3G26700, AT3G26960, AT3G29305,
AT3G48185, AT3G52790, AT3G56370, AT3G56830, AT3G58530, AT3G59300, AT3G60520, AT3G61550, AT3G61680, AT3G61690, AT3G61750, AT3G61947, AT3G61950, AT4G02530, AT4G05091, AT4G05170, AT4G16610, AT4G17810, AT4G17900, AT4G20390, AT4G30470, AT4G32350, AT4G33666, AT4G34960, AT4G35240,
AT4G37240, AT4G38030, AT4G38080, AT4G38215, AT4G38250, AT4G39970, AT5G01175, AT5G02280, AT5G05910, AT5G07590, AT5G08250, AT5G09910, AT5G10525, AT5G13900, AT5G14410, AT5G15790, AT5G15880, AT5G16380, AT5G17010, AT5G19090, AT5G19290, AT5G19729, AT5G19730, AT5G19930, AT5G19940,
AT5G20165, AT5G20700, AT5G26960, AT5G27400, AT5G27410, AT5G38314, AT5G41670, AT5G42053, AT5G42620, AT5G42655, AT5G44360, AT5G49220, AT5G50370, AT5G50560, AT5G50660, AT5G51580, AT5G51812, AT5G54400, AT5G56840, AT5G57950, AT5G58150, AT5G58570, AT5G60720, AT5G63300, AT5G66560,
ATMG00150, ATMG00400, ATMG00410, ATMG00590, ATMG00610, ATMG00660, ATMG01320, ATN1, atp6-2, ATR2, ATTPPA, B70, BBX19, BCAT-1, BGLU46, bHLH071, BUB3.1, C4H, CAC1, CAD5, CB5-B, CBL, ccb206, CCD7, CCoAOMT1,
CCR1, CCR2, CDC48, CGL1, CKB4, ckl3, CLE2, COPT3, Cpn60beta3, CSLC5, CUE1, CYCB2;4, CYP83B1, CYP86B1, CYP98A3, DML2, DPA4, EDA4, EIF4B2, EMB2743, ENODL21, ETFQO, EXO70A1, EXO70G2, FD1,
Fh5, FLA11, FLA9, FRS4, G6PD4, GATA5, GATA6, GCL2, GH9C3, GLC, GLDP1, GLN1;4, GLX2-1, GSR 1, GSTF12, HAF2, HAT22, HB-3, HCT, HEC3, HSF A4A, HSP23.6-MITO, IQD13, iqd17, IQD24,
IRX12, KCS10, KCS15, LAC1, LAC11, LAC2, LACS2, LAP6, LBD38, LTP6, MAT3, MEE25, MIR171b, MIR171c, MIRO3, MSL5, MTHFR2, MUB4, MYB4, MYB42, MYB52, MYB84, MYB85, NAC071, NAC096,
nad4, NHD1, NIMIN-3, NOXY38, OASB, ORC3, PAL1, PAL2, PAM1, PAS1, PCME, PELPK1, PELPK2, PERK14, PIP1;5, PKp3, PSAT, PSK2, QC, RALFL31, RALFL32, RBOHA, REME1, RHD2, RING1,
ROXY2, rpl2, RR16, RS31a, RWP1, SAHH2, SHA1, SHM4, SHP2, SHR, SHS1, SOB5, SOS5, TBL30, Tic20-II, TT1, U60.1F, U60.2F, UMAMIT25, WRKY45, XPL1, XTR6, ZAT6, ZF3

Transcription factor gene: AT1G34670
Family: MYB
Product: myb domain protein 93
